Biotin biosynthesis II

Organism: Oryza meridionalis
Source: Plant Reactome R-OME-1119610; GO: biotin biosynthetic process (GO:0009102)

Inferred computationally, by protein orthology, from the curated rice pathway; names of forms and residue numbers follow that pathway's proteins.

Part of: Cofactor biosyntheses

Steps in order:

1. 8-amino-7-oxononanoate synthase
Reaction: pimeloyl-CoA + L-Ala -> 7-keto-8-aminopelargonate + CO2 + CoA-SH
Takes place in: cytosol
Enzyme or catalyst: 8-amino-7-oxononanoate synthase, 8-amino-7-oxononanoate synthase activity (EC 2.3.1.47)
Where:
  L-Ala = L-alanine zwitterion
  7-keto-8-aminopelargonate = 8-amino-7-oxononanoic acid
  CoA-SH = coenzyme A(4-)
  8-amino-7-oxononanoate synthase = any of OMERI02G34550, OMERI11G12260, OMERI10G03710, OMERI09G06020, OMERI01G39640, OMERI09G06030
Leads to: step 2

2. adenosylmethionine--8-amino-7-oxononanoate aminotransferase
Reaction: 7-keto-8-aminopelargonate + AdoMet -> S-adenosyl-4-methylthio-2-oxobutanoate + 7,8-diaminopelargonate
Takes place in: cytosol
Enzyme or catalyst: adenosylmethionine--8-amino-7-oxononanoate transaminase, S-adenosyl-L-methionine:8-amino-7-oxononanoate transaminase activity (EC 2.6.1.62)
Where:
  AdoMet = S-adenosyl-L-methionine zwitterion
  S-adenosyl-4-methylthio-2-oxobutanoate = S-adenosyl-4-methylthio-2-oxobutanoic acid
  7,8-diaminopelargonate = 7,8-diaminononanoic acid
  adenosylmethionine--8-amino-7-oxononanoate transaminase = any of OMERI08G06050, OMERI05G17620, OMERI03G14880, OMERI07G12520

3. biotin synthase
Reaction: a sulfurated sulfur donor + a sulfur donor + dethiobiotin -> an unsulfurated sulfur acceptor + 9-mercaptodethiobiotin
Takes place in: cytosol
Enzyme or catalyst: OMERI08G17050, biotin synthase activity (EC 2.8.1.6)
Leads to: step 4

4. biotin synthase
Reaction: 9-mercaptodethiobiotin -> Btn
Takes place in: cytosol
Enzyme or catalyst: OMERI08G17050, biotin synthase activity (EC 2.8.1.6)
Where:
  Btn = biotin

Participating genes (11): OMERI01G39640, OMERI02G34550, OMERI03G14880, OMERI05G17620, OMERI07G12520, OMERI08G06050, OMERI08G17050, OMERI09G06020, OMERI09G06030, OMERI10G03710, OMERI11G12260